Virion - Hepatitis viruses - Hibiscus syriacus (Rose-of-Sharon)
KEGG pathway hsyr03272
Organism: Hibiscus syriacus (Rose-of-Sharon) (Eukaryotes > Plants > Eudicots > Mallow family)
Projected from a reference pathway through KEGG orthologs, so not all of it need apply to this organism.
Class: Genetic Information Processing > Information processing in viruses

Genes:
120165958: dipeptidyl aminopeptidase 4-like [K01278; EC 3.4.14.5]
120130826: protein ELC-like [K12183]
120147213: protein ELC-like [K12183]
120156058: protein ELC-like [K12183]
120204136: protein ELC-like [K12183]
120205114: protein ELC-like [K12183]
120217486: protein ELC-like [K12183]
120134119: vacuolar protein sorting-associated protein 32 homolog 2-like [K12194]
120144618: vacuolar protein sorting-associated protein 32 homolog 2-like [K12194]
120148726: vacuolar protein sorting-associated protein 32 homolog 2-like [K12194]
120149625: vacuolar protein sorting-associated protein 32 homolog 2-like [K12194]
120150027: vacuolar protein sorting-associated protein 32 homolog 2-like isoform X1 [K12194]
120156581: vacuolar protein sorting-associated protein 32 homolog 2-like [K12194]
120159302: vacuolar protein sorting-associated protein 32 homolog 2-like isoform X1 [K12194]
120172153: vacuolar protein sorting-associated protein 32 homolog 2-like [K12194]
120175659: vacuolar protein sorting-associated protein 32 homolog 2-like [K12194]
120176454: vacuolar protein sorting-associated protein 32 homolog 2-like [K12194]
120192366: vacuolar protein sorting-associated protein 32 homolog 2 [K12194]
120202063: vacuolar protein sorting-associated protein 32 homolog 2-like [K12194]
120203177: vacuolar protein sorting-associated protein 32 homolog 2-like [K12194]
120142253: protein SUPPRESSOR OF K(+) TRANSPORT GROWTH DEFECT 1-like [K12196]
120150425: protein SUPPRESSOR OF K(+) TRANSPORT GROWTH DEFECT 1-like [K12196]
120159921: protein SUPPRESSOR OF K(+) TRANSPORT GROWTH DEFECT 1 [K12196]
120194392: protein SUPPRESSOR OF K(+) TRANSPORT GROWTH DEFECT 1-like [K12196]
120211958: protein SUPPRESSOR OF K(+) TRANSPORT GROWTH DEFECT 1-like [K12196]
120133304: ESCRT-related protein CHMP1B-like isoform X1 [K12197]
120134386: ESCRT-related protein CHMP1B-like [K12197]
120148539: ESCRT-related protein CHMP1B-like [K12197]
120159617: ESCRT-related protein CHMP1B-like [K12197]
120190755: ESCRT-related protein CHMP1B-like [K12197]
120193269: ESCRT-related protein CHMP1B-like [K12197]
120193925: ESCRT-related protein CHMP1B-like [K12197]
120210244: ESCRT-related protein CHMP1B-like [K12197]
120171335: vacuolar-sorting protein BRO1-like [K12200]
120171834: vacuolar-sorting protein BRO1-like [K12200]
120178204: vacuolar-sorting protein BRO1-like [K12200]
120173673: charged multivesicular body protein 7-like [K15053]
